zeaxanthin biosynthesis

Organism: Zea mays
Source: MaizeCyc Gramene table (computationally predicted pathway/genome database)

Identifier: PWY-5944
Pathway class: C40 Carotenoid Biosynthesis
Linked pathways: β-carotene -> β-carotene biosynthesis
Evidence in the reference record: computational

Summary (from the reference record of this pathway):
General information: Carotenoids with cyclic ends are integral constituents of plants, algae and cyanobacteria photosynthetic reaction centers. Animals, including humans, cannot synthesize carotenoids, although they are an essential source of retinoids and vitamin A. These isoprenoids pigments are lipid-soluble and are involved in a variety of functions including: protection against photooxidative stress through energy-dissipation of excess light absorbed by the antenna pigments; light-harvest for photosynthesis; the prominent lutein, as well as zeaxanthin, are involved in the reduction of cataract and macular degeneration; others are exploited as coloring agents in flowers and fruits to attract pollinators (and in industry as food colorant) and agents of seed dispersal; finally they are precursors for the plant growth hormone abscisic acid and vitamin A (for a succinct review of the applications of carotenoids, see [PMID 15012246]). Carotenoids are C40 isoprenoids which consist of eight isoprene units and can be divided in two major groups: carotene and xanthophylls. Carotenes are linear or cyclized hydrocarbons such as lycopene, α-carotene and β-carotene. Xanthophylls are oxygenated derivatives (epoxy, keto or hydroxyl groups) of carotenes; for example: lutein, zeaxanthin. The carotenoid composition varies from species to species; the concentration and composition of xanthophylls are affected by light intensity and the accumulation of specific carotenoids in fruit and flower chromoplasts is a highly, developmentally regulated process [PMID 12232210, 8485401]. Important carotenoids variations are observed during fruit ripening (for review, see [PMID 10205893]). Higher plant chloroplasts typically accumulate lutein, β-carotene, violaxanthin and neoxanthin in the thylakoid membrane-bound photosystems [PMID 1885603]. β-Carotene is generally found in the reaction center where it plays a critical photoprotective role by quenching triplet chlorophyll and singlet oxygen, and can undergo rapid degradation during photooxidation. Adjacent to the reaction centers, in the core complex proteins, β-carotene and lutein can be found [PMID 1885603, 8444169]. Finally, the surrounding antenna complexes contain xanthophylls (lutein, violaxanthin and neoxanthin) [PMID 1885603, 8444169]. In the chromoplasts of ripening fruits and flower petals, and in the chloroplasts of senescing leaves, the carotenoids are found in membranes or in oil bodies or other structures within the stroma. This pathway: Carotenes are oxygenated in various ways (hydroxylation, epoxydation, de-epoxidation) to form xanthophylls which comprise most of the carotenoid pigments in the thylakoid membranes. Hydroxylations play an important role in the oxygenation of carotenes and are catalyzed by hydroxylases acting specifically onto β or ε rings. It has been postulated that the regulation of ε-cyclase, possibly through control of gene expression, determines xanthophylls composition in leaves and other plant tissues, since its products (δ-carotene) is destined to the α-carotene branch [PMID 10205893]. Zeaxanthin is one of the most common carotenoid alcohols found in nature. It is the pigment that gives corn, saffron, and many other plants their characteristic color. Zeaxanthin breaks down to form picrocrocin and safranal, which are responsible for the taste and aroma of saffron.

Steps:
1. β-carotene + dioxygen + 2 reduced ferredoxin [iron-sulfur] cluster + 2 H+ => β-cryptoxanthin + H2O + 2 oxidized ferredoxin [iron-sulfur] cluster (EC 1.14.99.-; RXN-8025)
   enzyme: Beta-carotene hydroxylase, encoded by GBWI-54033
2. β-cryptoxanthin + dioxygen + 2 reduced ferredoxin [iron-sulfur] cluster + 2 H+ => zeaxanthin + H2O + 2 oxidized ferredoxin [iron-sulfur] cluster (EC 1.14.99.-; RXN-8026)
   enzyme: Beta-carotene hydroxylase, encoded by GBWI-54033

Genes (1): GBWI-54033
